Amino sugar and nucleotide sugar metabolism - Nematolebias whitei (Rio pearlfish)
KEGG pathway nwh00520
Organism: Nematolebias whitei (Rio pearlfish) (Eukaryotes > Animals > Fishes > other Teleostei)
Projected from a reference pathway through KEGG orthologs, so not all of it need apply to this organism.
Class: Metabolism > Carbohydrate metabolism

UDP-GlcNAc biosynthesis, eukaryotes, Fru-6P => UDP-GlcNAc (module M00892, complete in this genome):
(1) D-Fructose 6-phosphate => D-Glucosamine 6-phosphate. L-Glutamine + D-Fructose 6-phosphate <=> L-Glutamate + D-Glucosamine 6-phosphate (R00768, EC 2.6.1.16). Catalysed by glutamine---fructose-6-phosphate transaminase (isomerizing): gfpt1 (119413471), gfpt2 (119409015).
(2) D-Glucosamine 6-phosphate => N-Acetyl-D-glucosamine 6-phosphate. Acetyl-CoA + D-Glucosamine 6-phosphate <=> CoA + N-Acetyl-D-glucosamine 6-phosphate (R02058, EC 2.3.1.4). Catalysed by glucosamine-phosphate N-acetyltransferase: gnpnat1 (119430097).
(3) N-Acetyl-D-glucosamine 6-phosphate <=> N-Acetyl-alpha-D-glucosamine 1-phosphate (R08193, EC 5.4.2.3). Catalysed by phosphoacetylglucosamine mutase: pgm3 (119418135).
(4) N-Acetyl-alpha-D-glucosamine 1-phosphate => UDP-N-acetyl-alpha-D-glucosamine. UTP + N-Acetyl-alpha-D-glucosamine 1-phosphate <=> Diphosphate + UDP-N-acetyl-alpha-D-glucosamine (R00416, EC 2.7.7.23). Catalysed by UDP-N-acetylglucosamine/UDP-N-acetylgalactosamine diphosphorylase: uap1 (119407991), uap1l1 (119424961).

UDP-Glc biosynthesis, Glc => UDP-Glc (module M00549, complete in this genome):
(1) alpha-D-Glucose => alpha-D-Glucose 6-phosphate. ATP + alpha-D-Glucose <=> ADP + alpha-D-Glucose 6-phosphate (R01786, EC 2.7.1.1, 2.7.1.2). Catalysed by hexokinase: 119422610, 119423193, 119414075, 119420390, 119425956; glucokinase: gck (119413856).
(2) alpha-D-Glucose 6-phosphate <=> D-Glucose 1-phosphate. D-Glucose 1-phosphate <=> alpha-D-Glucose 6-phosphate (R00959, EC 5.4.2.2). Catalysed by phosphoglucomutase: pgm1 (119407709), 119414495; phosphoglucomutase / phosphopentomutase: pgm2 (119408123).
(3) D-Glucose 1-phosphate <=> UDP-glucose. UTP + D-Glucose 1-phosphate <=> Diphosphate + UDP-glucose (R00289, EC 2.7.7.9). Catalysed by UTP--glucose-1-phosphate uridylyltransferase: 119422617, ugp2b (119414092).

GDP-Man biosynthesis, Man => GDP-Man (module M01015, complete in this genome):
(1) D-Mannose => D-Mannose 6-phosphate. ATP + D-Mannose <=> ADP + D-Mannose 6-phosphate (R01326, EC 2.7.1.1). Catalysed by hexokinase: 119422610, 119423193, 119414075, 119420390, 119425956.
(2) D-Mannose 6-phosphate <=> D-Mannose 1-phosphate (R01818, EC 5.4.2.8). Catalysed by phosphomannomutase: pmm1 (119422126), pmm2 (119422294).
(3) D-Mannose 1-phosphate <=> GDP-mannose. GTP + D-Mannose 1-phosphate <=> Diphosphate + GDP-mannose (R00885, EC 2.7.7.13). Catalysed by mannose-1-phosphate guanylyltransferase: gmppb (119412021), gmppaa (119418828).

UDP-Xyl/L-Ara biosynthesis, UDP-Glc => UDP-Xyl => UDP-L-Ala (module M00997, partly present):
(1) UDP-glucose => UDP-glucuronate. UDP-glucose + H2O + 2 NAD+ <=> UDP-glucuronate + 2 NADH + 2 H+ (R00286, EC 1.1.1.22). Catalysed by UDPglucose 6-dehydrogenase: ugdh (119430781).
(2) UDP-glucuronate => UDP-D-xylose. UDP-glucuronate <=> UDP-D-xylose + CO2 (R01384, EC 4.1.1.35). Catalysed by UDP-glucuronate decarboxylase: uxs1 (119419226).
(3) UDP-D-xylose <=> UDP-L-arabinose. Reaction R01473. No gene is listed for this step.

Further reactions:
  N-Acetyl-alpha-D-galactosamine 1-phosphate <=> UDP-N-acetyl-D-galactosamine. UTP + N-Acetyl-alpha-D-galactosamine 1-phosphate <=> Diphosphate + UDP-N-acetyl-D-galactosamine (R10183, EC 2.7.7.83). Catalysed by UDP-N-acetylglucosamine/UDP-N-acetylgalactosamine diphosphorylase: uap1, uap1l1.
  N-Acetyl-D-glucosamine => N-Acetyl-D-glucosamine 6-phosphate. ATP + N-Acetyl-D-glucosamine <=> ADP + N-Acetyl-D-glucosamine 6-phosphate (R01201, EC 2.7.1.59). Catalysed by N-acetylglucosamine kinase: nagk (119416936).
  D-Fructose 6-phosphate <=> D-Mannose 6-phosphate. D-Mannose 6-phosphate <=> D-Fructose 6-phosphate (R00772, EC 5.3.1.8). Catalysed by mannose-6-phosphate isomerase: mpi (119415400).
  alpha-D-Galactose 1-phosphate <=> UDP-alpha-D-galactose. UDP-glucose + alpha-D-Galactose 1-phosphate <=> D-Glucose 1-phosphate + UDP-alpha-D-galactose (R00955, EC 2.7.7.12). Catalysed by UDPglucose--hexose-1-phosphate uridylyltransferase: galt (119424572).
  UDP-glucose <=> UDP-alpha-D-galactose (R00291, EC 5.1.3.2). Catalysed by UDP-glucose 4-epimerase: gale (119427895).
  L-Fucose => L-Fucose 1-phosphate. ATP + L-Fucose <=> ADP + L-Fucose 1-phosphate (R03161, EC 2.7.1.52). Catalysed by fucokinase: 119415472.
  D-Glucuronate => D-Glucuronate 1-phosphate. ATP + D-Glucuronate <=> ADP + D-Glucuronate 1-phosphate (R01476, EC 2.7.1.43). Catalysed by glucuronokinase: 119411477.
  D-Glucosamine 6-phosphate => D-Fructose 6-phosphate. D-Glucosamine 6-phosphate + H2O <=> D-Fructose 6-phosphate + Ammonia (R00765, EC 3.5.99.6). Catalysed by glucosamine-6-phosphate deaminase: gnpda1 (119408514), 119427846.
  UDP-N-acetyl-alpha-D-glucosamine => Chitin. UDP-N-acetyl-alpha-D-glucosamine + Chitin <=> UDP + Chitin (R02335, EC 2.4.1.16). Catalysed by chitin synthase: chs1 (119425936).
  Chitin => N-Acetyl-D-glucosamine. Chitin + H2O <=> N-Acetyl-D-glucosamine + Chitin (R01206, EC 3.2.1.14). Catalysed by chitinase: 119416833, 119417236, 119412186, chia.1 (119412187), 119417539, 119417540.
  N-Acetyl-D-glucosamine <=> N-Acetyl-D-mannosamine (R01207, EC 5.1.3.8). Catalysed by N-acylglucosamine 2-epimerase: 119417355.
  N-Acetyl-D-mannosamine => N-Acetyl-D-mannosamine 6-phosphate. ATP + N-Acetyl-D-mannosamine <=> ADP + N-Acetyl-D-mannosamine 6-phosphate (R02705, EC 2.7.1.60). Catalysed by bifunctional UDP-N-acetylglucosamine 2-epimerase / N-acetylmannosamine kinase: gne (119422385).
  N-Acetyl-D-glucosamine 6-phosphate => D-Glucosamine 6-phosphate. N-Acetyl-D-glucosamine 6-phosphate + H2O <=> D-Glucosamine 6-phosphate + Acetate (R02059, EC 3.5.1.25). Catalysed by N-acetylglucosamine-6-phosphate deacetylase: amdhd2 (119425562).
  D-Glucosamine => D-Glucosamine 6-phosphate. ATP + D-Glucosamine <=> ADP + D-Glucosamine 6-phosphate (R01961, EC 2.7.1.1). Catalysed by hexokinase: 119422610, 119423193, 119414075, 119420390, 119425956.
  Chitin => Chitobiose. Chitin + H2O <=> Chitobiose + Chitin (R02334, EC 3.2.1.14). Catalysed by chitinase: 119416833, 119417236, 119412186, chia.1, 119417539, 119417540.
  Chitobiose => N-Acetyl-D-glucosamine. Chitobiose + H2O <=> 2 N-Acetyl-D-glucosamine (R00022, EC 3.2.1.52). Catalysed by hexosaminidase: 119424982, hexa (119415763).
  alpha-D-Glucose 6-phosphate <=> beta-D-Fructose 6-phosphate (R02740, EC 5.3.1.9). Catalysed by glucose-6-phosphate isomerase: 119416119, gpib (119430148).
  alpha-D-Glucose 6-phosphate <=> D-Fructose 6-phosphate (R13199, EC 5.3.1.9). Catalysed by glucose-6-phosphate isomerase: 119416119, gpib.
  GDP-L-fucose <=> GDP-4-dehydro-6-deoxy-D-mannose. GDP-L-fucose + NADP+ <=> GDP-4-dehydro-6-deoxy-D-mannose + NADPH + H+ (R05692, EC 1.1.1.271). Catalysed by GDP-L-fucose synthase: 119407647.
  D-Fructose => D-Fructose 6-phosphate. ATP + D-Fructose <=> ADP + D-Fructose 6-phosphate (R00760, EC 2.7.1.1). Catalysed by hexokinase: 119422610, 119423193, 119414075, 119420390, 119425956.
  N-Acetyl-D-galactosamine => N-Acetyl-alpha-D-galactosamine 1-phosphate. N-Acetyl-D-galactosamine + ATP <=> N-Acetyl-alpha-D-galactosamine 1-phosphate + ADP (R08967, EC 2.7.1.157). Catalysed by N-acetylgalactosamine kinase: galk2 (119416370).

Other genes on the map:
  119422378: sialic acid synthase [K05304; EC 2.5.1.56, 2.5.1.57, 2.5.1.132]
  119422379: sialic acid synthase-like [K05304; EC 2.5.1.56, 2.5.1.57, 2.5.1.132]
  119410815: N-acylneuraminate-9-phosphatase [K01097; EC 3.1.3.29]
  npl (119407936): N-acetylneuraminate lyase [K01639; EC 4.1.3.3]
  119411792: N-acylneuraminate cytidylyltransferase [K21749; EC 2.7.7.43, 2.7.7.92]
  119411887: N-acylneuraminate cytidylyltransferase-like [K21749; EC 2.7.7.43, 2.7.7.92]
  cmah (119428047): cytidine monophosphate-N-acetylneuraminic acid hydroxylase [K08080; EC 1.14.18.2]
  119409580: cytochrome b5 reductase 4 [K00326; EC 1.6.2.2]
  119428235: NADH-cytochrome b5 reductase 3 [K00326; EC 1.6.2.2]
  119415499: NADH-cytochrome b5 reductase 2 [K00326; EC 1.6.2.2]
  gmds (119430406): GDP-mannose 4,6 dehydratase [K01711; EC 4.2.1.47]

Compounds on the reference map, across all species:
UDP-glucose; D-Glucose; UDP-N-acetyl-alpha-D-glucosamine; UDP-alpha-D-galactose; D-Fructose 6-phosphate; D-Fructose; GDP-mannose; D-Glucose 1-phosphate; CMP-N-acetylneuraminate; N-Acetyl-D-glucosamine; D-Mannose; UDP-glucuronate; D-Xylose; UDP-D-xylose; D-Glucuronate; UDP-N-acetyl-D-galactosamine; D-Arabinose; L-Arabinose; alpha-D-Glucose; N-Acetylneuraminate; D-Mannose 6-phosphate; GDP-L-fucose; D-Glucosamine; D-Galacturonate; D-Glucosamine 6-phosphate; N-Acetyl-D-glucosamine 6-phosphate; GDP-glucose; alpha-D-Galactose 1-phosphate; Chitin; ADP-glucose; CDP-glucose; UDP-D-galacturonate; D-Mannose 1-phosphate; N-Acetyl-D-mannosamine; alpha-D-Glucose 6-phosphate; Pectin; Chitosan; UDP-L-arabinose; GDP-D-mannuronate; alpha-D-Galactose; Ferricytochrome b5; Ferrocytochrome b5; L-Fucose; UDP-N-acetylmuramate; N-Acetyl-D-galactosamine; UDP-N-acetyl-D-mannosamine; CDP-4-dehydro-6-deoxy-D-glucose; GDP-4-dehydro-6-deoxy-D-mannose; UDP-apiose; Chitobiose; CDP-abequose; UDP-L-rhamnose; GDP-L-galactose; 1,4-beta-D-Xylan; Arabinan; N-Acetylmuramate; GDP-6-deoxy-D-talose; L-Fucose 1-phosphate; GDP-6-deoxy-D-mannose; N-Glycoloyl-neuraminate; CDP-3,6-dideoxy-D-glucose; CDP-3,6-dideoxy-D-mannose; CMP-N-glycoloylneuraminate; UDP-alpha-D-galactofuranose; beta-L-Arabinose 1-phosphate; 1-Phospho-alpha-D-galacturonate; UDP-4-dehydro-6-deoxy-D-glucose; N-Acetyl-D-mannosamine 6-phosphate; CDP-4-dehydro-3,6-dideoxy-D-glucose; N-Acetyl-alpha-D-glucosamine 1-phosphate; UDP-N-acetyl-2-amino-2-deoxy-D-glucuronate; UDP-2-acetamido-4-dehydro-2,6-dideoxyglucose; UDP-2-acetamido-4-amino-2,4,6-trideoxy-alpha-D-glucose; UDP-N-acetyl-3-(1-carboxyvinyl)-D-glucosamine; D-Glucuronate 1-phosphate; D-Glucosaminide; alpha-D-Glucosamine 1-phosphate; UDP-N-acetyl-D-mannosaminouronate; N-Acetylneuraminate 9-phosphate; D-Galactosamine 6-phosphate; UDP-6-sulfoquinovose; UDP-N-acetyl-D-galactosaminuronic acid; GDP-L-gulose; UDP-L-Ara4N; UDP-L-Ara4FN; UDP-L-Ara4O; Undecaprenyl phosphate alpha-L-Ara4FN; Undecaprenyl phosphate alpha-L-Ara4N; alpha-D-Arabinopyranose 1-phosphate; N-Acetylmuramic acid 6-phosphate; GDP-D-arabinopyranose; CDP-4-dehydro-3,6-dideoxy-D-glucose epimer; CDP-ascarylose; UDP-4-keto-rhamnose; N-Acetyl-alpha-D-galactosamine 1-phosphate; UDP-L-arabinofuranose; UDP-2,3-diacetamido-2,3-dideoxy-alpha-D-glucuronate; UDP-2,3-diacetamido-2,3-dideoxy-alpha-D-mannuronate; 1,6-Anhydro-N-acetyl-beta-muramate; UDP-2-acetamido-2,6-dideoxy-beta-L-arabino-hexos-4-ulose; UDP-4-amino-4,6-dideoxy-N-acetyl-beta-L-altrosamine; UDP-2,4-bis(acetamido)-2,4,6-trideoxy-beta-L-altropyranose; 2,4-Bis(acetamido)-2,4,6-trideoxy-beta-L-altropyranose; Pseudaminic acid; CMP-pseudaminic acid; UDP-N,N'-diacetylbacillosamine; UDP-2-acetamido-3-amino-2,3-dideoxy-alpha-D-glucuronate; UDP-2-acetamido-2-deoxy-alpha-D-ribo-hex-3-uluronate; N,N'-Diacetyllegionaminate; CMP-N,N'-diacetyllegionaminate; 2,4-Diacetamido-2,4,6-trideoxy-D-mannopyranose; GDP-4-amino-4,6-dideoxy-alpha-D-mannose; GDP-4-acetamido-4,6-dideoxy-alpha-D-mannose; 3-Deoxy-D-glycero-D-galacto-non-2-ulopyranosonate; N-Acetylmuramic acid alpha-1-phosphate; 3-Deoxy-D-glycero-D-galacto-non-2-ulopyranosonate 9-phosphate; CMP-3-deoxy-D-glycero-D-galacto-non-2-ulopyranosonate; alpha-D-Galactosamine 1-phosphate

Modules complete in this genome:
  UDP-Glc biosynthesis, Glc => UDP-Glc (M00549)
  UDP-GlcNAc biosynthesis, eukaryotes, Fru-6P => UDP-GlcNAc (M00892)
  UDP-GlcNAc biosynthesis, GlcNAc => UDP-GlcNAc (M01003)
  GDP-Man biosynthesis, Man => GDP-Man (M01015)
  GDP-Man biosynthesis, Fru-6P => GDP-Man (M01000)

Related pathways:
  Glycolysis / Gluconeogenesis; Pentose and glucuronate interconversions; Fructose and mannose metabolism; Galactose metabolism; Ascorbate and aldarate metabolism; Starch and sucrose metabolism; N-Glycan biosynthesis; Neomycin, kanamycin and gentamicin biosynthesis
